D-alanine biosynthesis in Desulfitobacterium hafniense Y51

Class: Amino-acid biosynthesis. Proteins placed by automatic annotation (unreviewed entries).

Sub-pathway: D-alanine from L-alanine
Step 1 of 1: alanine racemase (EC 5.1.1.1). Genes: DSY4022 (Q24Q81)
  L-alanine = D-alanine [RHEA:20249]
